Organism: Blastocystis sp. ATCC 50177/Nand II. Proteins placed by automatic annotation (unreviewed entries).

Sub-pathway: sn-glycerol 3-phosphate from glycerol
Step 1 of 1: glycerol kinase (EC 2.7.1.30). Genes: AV274_1804 (A0A196SJJ4)
  glycerol + ATP = sn-glycerol 3-phosphate + ADP + H(+) [RHEA:21644]

Pathway: glycerol degradation via glycerol kinase pathway (polyol metabolism) in Blastocystis sp. ATCC 50177/Nand II.
